Clusters of the STRING functional association network
Organism: Bos taurus

Mixed, incl. Lysyl oxidase, and Elastic fiber: MFAP5, ADAMTS1, BMP1, MFAP4, LOXL2, NID1, LOXL1, FBN2, HSPG2, LOXL3, LOXL4, LTBP2, POSTN, MFAP2, FBLN5, ADAMTSL4, VCAN, LOX, ELN, FBLN1, ADAMTS17, FBLN2
Mixed, incl. Lysyl oxidase, and Microfibril-associated glycoprotein: MFAP5, BMP1, MFAP4, LOXL2, LOXL1, LOXL3, LOXL4, POSTN, MFAP2, FBLN5, LOX, ELN
Microfibril-associated glycoprotein, and LTQ: MFAP5, LOXL1, MFAP2, FBLN5, LOX, ELN
Mixed, incl. Anaphylatoxin homologous domain, and Laminin EGF domain: ADAMTS1, NID1, HSPG2, VCAN, FBLN1, FBLN2
Mixed, incl. t-UTP complex, and Regulation of male gonad development: DDX52, NOL11, DHX37, DDX47, DDX49
Procollagen-proline dioxygenase activity, and Proline metabolism: P4HB, P4HA3, PYCR3, P3H3, P4HA1, P4HA2, PRODH, PRODH2, ALDH4A1, LOC101904550, PYCR1
Proline metabolism, and Pyrroline-5-carboxylate reductase: PYCR3, PRODH, PRODH2, ALDH4A1, LOC101904550, PYCR1
Procollagen-proline 4-dioxygenase activity: P4HB, P4HA3, P3H3, P4HA1, P4HA2
Mixed, incl. Peptidase M10A, matrix metallopeptidase, C-terminal, and Tissue inhibitor of metalloproteinase, conserved site: MMP24, TIMP2, MMP15, MMP14, MMP25, TIMP4, MMP17, MMP16, ITGBL1, MMP8, ADAM12
Peptidase M10A, matrix metallopeptidase, C-terminal, and Tissue inhibitor of metalloproteinase, conserved site: TIMP2, MMP15, MMP14, MMP25, MMP16
Integrin complex, and Laminin, N-terminal: TNC, TNXB, NCAN, LAMA5, ITGB8, ITGAL, ITGA2B, ITGA10, ITGA11, ITGB6, ITGA4, ICAM1, TNR, LAMC1, ITGA7, ITGA5, ITGB5, ITGAE, TNN, ITGA9, LAMC3, LAMA1, ITGB7, ITGA2, ITGA3, ITGAD, CD151, NID2, ITGA1, THBS4, VCAM1, LOC534578, LAMB2, ITGB1, LAMA3, ITGAM, COL17A1, ITGB2, ITGAV, LAMB1, LAMA2, CD36, ITGA6, LAMA4, LOC100140873, LOC518526, LAMC2, THBS2, LAMA2-2, ITGA8, LAMB3, THBS1, THBS3, ITGB4, PLEC
Integrin complex, and Laminin, N-terminal: LAMA5, ITGB8, ITGAL, ITGA2B, ITGA10, ITGA11, ITGA4, ICAM1, LAMC1, ITGA7, ITGA5, ITGB5, ITGAE, ITGA9, LAMC3, LAMA1, ITGB7, ITGA2, ITGA3, ITGAD, CD151, NID2, ITGA1, THBS4, VCAM1, LOC534578, LAMB2, ITGB1, LAMA3, ITGAM, COL17A1, ITGB2, ITGAV, LAMB1, LAMA2, CD36, ITGA6, LAMA4, LOC100140873, LOC518526, LAMC2, THBS2, LAMA2-2, ITGA8, LAMB3, THBS1, THBS3, ITGB4, PLEC
Integrin complex, and Laminin IV: LAMA5, ITGB8, ITGAL, ITGA2B, ITGA10, ITGA11, ITGA4, ICAM1, LAMC1, ITGA7, ITGA5, ITGB5, ITGAE, ITGA9, LAMC3, LAMA1, ITGB7, ITGA2, ITGA3, ITGAD, CD151, NID2, ITGA1, THBS4, VCAM1, LOC534578, LAMB2, ITGB1, LAMA3, ITGAM, COL17A1, ITGB2, ITGAV, LAMB1, LAMA2, ITGA6, LAMA4, LOC100140873, LAMC2, LAMA2-2, ITGA8, LAMB3, ITGB4, PLEC
Integrin complex, and Laminin IV: LAMA5, ITGB8, ITGA10, ITGA11, LAMC1, ITGA7, ITGA5, ITGB5, LAMC3, LAMA1, ITGA2, ITGA3, CD151, NID2, ITGA1, THBS4, LAMB2, ITGB1, LAMA3, COL17A1, ITGAV, LAMB1, LAMA2, ITGA6, LAMA4, LAMC2, LAMA2-2, LAMB3, ITGB4, PLEC
Laminin, N-terminal, and Integrin domain superfamily: LAMA5, ITGB8, ITGA10, ITGA11, LAMC1, ITGA7, ITGA5, ITGB5, LAMC3, LAMA1, ITGA2, NID2, ITGA1, THBS4, LAMB2, ITGB1, LAMA3, ITGAV, LAMB1, LAMA2, LAMA4, LAMC2, LAMA2-2, LAMB3
Mixed, incl. Collagen binding involved in cell-matrix adhesion, and Laminin domain II: ITGA10, ITGA11, ITGA7, ITGA5, ITGB5, LAMC3, LAMA1, ITGA2, ITGA1, ITGB1, LAMA3, LAMA4, LAMC2, LAMA2-2, LAMB3
Collagen binding involved in cell-matrix adhesion, and Laminin IV: ITGA10, ITGA11, ITGA5, ITGB5, LAMC3, LAMA1, ITGA2, ITGA1, ITGB1, LAMA2-2
Collagen binding involved in cell-matrix adhesion, and Integrin alpha5-beta1 complex: ITGA5, ITGB5, ITGA2, ITGA1, ITGB1
laminin-10 complex, and Laminin IV: LAMA5, LAMC1, NID2, LAMB2, LAMB1, LAMA2
Mixed, incl. NUC153 domain, and rRNA 5-end processing: DDX10, ESF1, ABT1, UTP25, NOM1, RRP36
Type I hemidesmosome assembly, and Integrin alpha3-beta1 complex: ITGA3, CD151, COL17A1, ITGA6, ITGB4, PLEC
Integrin alpha (beta-propellor repeats)., and Intercellular adhesion molecule/vascular cell adhesion molecule, N-terminal: ITGAL, ITGA2B, ITGA4, ICAM1, ITGAE, ITGA9, ITGB7, ITGAD, VCAM1, LOC534578, ITGAM, ITGB2, LOC100140873, ITGA8
Integrin alpha cytoplasmic region, and Intercellular adhesion molecule, N-terminal: ITGAL, ICAM1, ITGAM, ITGB2, LOC100140873
Integrin alpha cytoplasmic region, and Integrin alpha4-beta7 complex: ITGA2B, ITGAE, ITGB7, ITGAD, ITGA8
TSP type-3 repeat, and CD36/scavenger receptor class B member 1: CD36, LOC518526, THBS2, THBS1, THBS3
Tenascin complex, and Integrin alphav-beta6 complex: TNC, TNXB, NCAN, ITGB6, TNR, TNN
Mixed, incl. Cell-extracellular matrix interactions, and Alpha-catenin/vinculin-like superfamily: ILK, TGFB1I1, PLEK, ITGB3, LIMS1, FERMT2, PXN, FLNB, FLNA, VCL, FERMT3, FBLIM1, LIMS2, ZYX, PARVG, TNS1, PARVA, FLNC, TLN2, LPXN, PARVB, FERMT1, RSU1, TLN1, ACTN1
Mixed, incl. Cell-extracellular matrix interactions, and Alpha-catenin/vinculin-like superfamily: TGFB1I1, PLEK, ITGB3, FERMT2, PXN, FLNB, FLNA, VCL, FERMT3, FBLIM1, ZYX, TNS1, FLNC, TLN2, LPXN, PARVB, FERMT1, TLN1, ACTN1
Cell-extracellular matrix interactions, and Talin, central: ITGB3, PXN, FLNB, FLNA, VCL, FBLIM1, ZYX, FLNC, TLN2, PARVB, TLN1, ACTN1
Mixed, incl. Talin, central, and Vinculin, conserved site: ITGB3, PXN, FLNB, VCL, ZYX, TLN2, TLN1
Kindlin/fermitin, and Pleckstrin: PLEK, FERMT2, FERMT3, LPXN, FERMT1
LIM and senescent cell antigen-like-containing domain protein 1-4-like, and Localization of the PINCH-ILK-PARVIN complex to focal adhesions: ILK, LIMS1, LIMS2, PARVA, RSU1
Mixed, incl. Matrilin complex, and Chondromodulin/Tenomodulin: COMP, EPYC, SCRG1, COL9A3, MATN3, CNMD, COL9A1
Mixed, incl. Preribosome, large subunit precursor, and GTP binding domain: GRWD1, RSL24D1, NIP7, NSA2, DDX24, GNL2, PWP1, SDAD1, DDX55, PES1, RPF1, WDR74, ZNF593, BOP1, RRP15, PA2G4, DDX56, EIF6, SURF6, MRTO4, PUM3, P2RY11, RSL1D1, NOP2, GTPBP4, WDR12, NMD3, ZNF622, NOC2L, RRS1, RBM28, RRP1B, FTSJ3, EBNA1BP2, NSUN6, NIFK, GNL1, RRP1, NOP53, DDX18, MAK16, DDX27, F1MSX0_BOVIN, CEBPZ, RBM34, BRIX1, DDX54, LSG1, ENSBTAP00000066079, GNL3, NOC3L, ENSBTAP00000071182, PPAN, GNL3L, RPF2
Mixed, incl. Preribosome, large subunit precursor, and Ribosome biogenesis: GRWD1, RSL24D1, NIP7, NSA2, DDX24, GNL2, SDAD1, DDX55, PES1, RPF1, WDR74, BOP1, RRP15, DDX56, SURF6, MRTO4, PUM3, P2RY11, RSL1D1, NOP2, GTPBP4, WDR12, NOC2L, RRS1, RBM28, RRP1B, FTSJ3, EBNA1BP2, NSUN6, NIFK, RRP1, NOP53, DDX18, MAK16, DDX27, F1MSX0_BOVIN, CEBPZ, RBM34, BRIX1, DDX54, ENSBTAP00000066079, GNL3, NOC3L, ENSBTAP00000071182, PPAN, GNL3L, RPF2
Frizzled binding, and Wnt-protein binding: DKK4, WNT7A, FZD1, FZD7, WNT16, DKK3, LGR6, LRP5, FZD10, WNT2, RSPO3, WNT10A, PORCN, WNT11, FRZB, ROR1, WNT8B, DKK2, LGR5, RSPO2, WNT6, WNT2B, WIF1, WNT10B, WNT1, SFRP4, WNT3, SFRP5, RNF43, CER1, KREMEN2, WNT5A, GPC3, RSPO4, KREMEN1, SFRP2, WNT8A, SFRP1, FZD5, WNT3A, LRP6, ROR2, FZD2, DKK1, LGR4, FZD6, WNT9B, RYK, WNT5B, RSPO1, SOST, ZNRF3, LRTM1, FZD3, WNT4, WLS, FZD8, NOTUM, WNT9A, WNT7B
Frizzled binding, and Wnt-protein binding: DKK4, WNT7A, FZD1, FZD7, WNT16, DKK3, LRP5, FZD10, WNT2, WNT10A, PORCN, WNT11, FRZB, ROR1, WNT8B, DKK2, WNT6, WNT2B, WIF1, WNT10B, WNT1, SFRP4, WNT3, SFRP5, CER1, KREMEN2, WNT5A, GPC3, KREMEN1, SFRP2, WNT8A, SFRP1, FZD5, WNT3A, LRP6, ROR2, FZD2, DKK1, FZD6, WNT9B, RYK, WNT5B, SOST, FZD3, WNT4, WLS, FZD8, NOTUM, WNT9A, WNT7B
Wnt, and Wnt-protein binding: WNT7A, FZD1, WNT16, LRP5, FZD10, WNT2, WNT10A, PORCN, WNT11, WNT8B, WNT6, WNT2B, WNT10B, WNT1, SFRP4, WNT3, SFRP5, WNT5A, GPC3, SFRP2, WNT8A, SFRP1, FZD5, WNT3A, ROR2, FZD2, FZD6, RYK, WNT5B, FZD3, WNT4, WLS, FZD8, NOTUM, WNT9A, WNT7B
Wnt, and Frizzled/secreted frizzled-related protein: WNT7A, FZD1, WNT16, LRP5, FZD10, WNT2, WNT11, WNT8B, WNT2B, WNT10B, WNT1, SFRP4, SFRP5, WNT5A, SFRP2, SFRP1, FZD5, WNT3A, ROR2, FZD2, FZD6, RYK, WNT5B, FZD3, WNT4, FZD8
Wnt receptor activity, and Wnt: FZD1, LRP5, WNT2, WNT11, WNT2B, WNT10B, WNT1, WNT5A, SFRP2, SFRP1, FZD5, WNT3A, ROR2, FZD2, FZD6, RYK, WNT5B, FZD3, WNT4, FZD8
